# SNARE interactions in vesicular transport - Gymnodraco acuticeps
KEGG pathway gacu04130
Organism: Gymnodraco acuticeps (Eukaryotes > Animals > Fishes > other Teleostei)
The steps and any description are KEGG's general ones. This genome's genes are matched to them by orthology.
Class: Genetic Information Processing > Folding, sorting and degradation

Interactions and regulation (reference wiring, genes placed by orthology):
- vamp2 group (vamp2, vamp3, 117548017 [VAMP1], 117545352 [VAMP2]) activates the complex of 117558887 [SNAP23] + stx1a group (stx1a, stx2b, stx3b, stx1b, stx4, 117551554 [STX1B_2_3]).
- vamp4 activates the complex of 117558887 [SNAP23] + stx1a group.
- vamp4 activates the complex of stx16 + stx6 + vti1a/vti1b.
- ykt6 activates the complex of vti1a/vti1b + stx8 + stx7l.
- bet1l/bet1 activates the complex of sec22ba/sec22bb + gosr2 + stx5a.
- sec22ba/sec22bb activates the complex of bnip1b/117545228 [SEC20] + use1 + stx18.

Genes:
- stx1a (117554821): syntaxin-1A isoform X1 [K04560]
- stx2b (117543839): syntaxin-2 isoform X1 [K08486]
- 117551554: syntaxin-3-like [K08486]
- stx3b (117555924): syntaxin-3a isoform X1 [K08486]
- stx1b (117558034): LOW QUALITY PROTEIN: syntaxin-1B [K08486]
- stx11b.1 (117537533): syntaxin-11b.1 [K08487]
- 117537543: syntaxin-11-like [K08487]
- stx19 (117560104): syntaxin-19 [K08487]
- stx7l (117554292): syntaxin-7 [K08488]
- stx16 (117534218): syntaxin-16 isoform X1 [K08489]
- stx5a (117537638): syntaxin-5a isoform X1 [K08490]
- stx17 (117553986): syntaxin-17 [K08491]
- stx18 (117561932): syntaxin-18 isoform X1 [K08492]
- vti1a (117543191): vesicle transport through interaction with t-SNAREs homolog 1A isoform X1 [K08493]
- vti1b (117557535): vesicle transport through interaction with t-SNAREs homolog 1B [K08493]
- 117540233: Golgi SNAP receptor complex member 1-like [K08495]
- gosr1 (117552294): Golgi SNAP receptor complex member 1 [K08495]
- gosr2 (117548399): Golgi SNAP receptor complex member 2 [K08496]
- bnip1b (117540138): vesicle transport protein SEC20 isoform X1 [K08497]
- 117545228: vesicle transport protein SEC20-like [K08497]
- stx6 (117546145): syntaxin-6 [K08498]
- stx8 (117537955): syntaxin-8 isoform X1 [K08501]
- bet1l (117534490): BET1-like protein [K08504]
- bet1 (117562973): BET1 homolog [K08504]
- use1 (117557036): vesicle transport protein USE1 [K08507]
- 117558887: synaptosomal-associated protein 23-like isoform X1 [K08508]
- snap29 (117560419): synaptosomal-associated protein 29 [K08509]
- 117548017: vesicle-associated membrane protein 1-like [K08510]
- si:ch73-234b20.5 (117561414): vesicle-associated membrane protein 8 isoform X1 [K08512]
- vamp8 (117562747): vesicle-associated membrane protein 8 [K08512]
- vamp4 (117555110): vesicle-associated membrane protein 4 isoform X1 [K08513]
- vamp5 (117549782): vesicle-associated membrane protein 5 [K08514]
- vamp7 (117550714): vesicle-associated membrane protein 7 isoform X1 [K08515]
- ykt6 (117560255): synaptobrevin homolog YKT6 [K08516]
- sec22ba (117545458): vesicle-trafficking protein SEC22b-A [K08517]
- sec22bb (117550943): vesicle-trafficking protein SEC22b-B isoform X1 [K08517]
- stx4 (117547068): syntaxin-4 [K13502]
- 117545352: vesicle-associated membrane protein 1-like [K13504]
- vamp2 (117552885): vesicle-associated membrane protein 2 [K13504]
- vamp3 (117547505): vesicle-associated membrane protein 3 [K13505]
